UDP-alpha-D-xylose biosynthesis in Coraliomargarita akajimensis DSM 45221

Class: Nucleotide-sugar biosynthesis. Proteins placed by automatic annotation (unreviewed entries).

Other members. Genes: Caka_1098 (D5EHS8)
